MapMan bin: Coenzyme metabolism > prenylquinone biosynthesis > solanesyl diphosphate synthase activities > solanesyl diphosphate synthase (SPS1/2)
Species: Zea mays
Database: MapMan bin assignment (MapMan store resource 537)
Identifier: 7.8.2.1
Parent bin: Coenzyme metabolism > prenylquinone biosynthesis > solanesyl diphosphate synthase activities

Genes assigned to this bin (2):
- LOC100191875 (Solanesyl diphosphate synthase 2 chloroplastic)
- LOC100282721 (prenyl transferase)
